Histidine Biosynthesis in Linum usitatissimum

Organism: Linum usitatissimum. PlantSEED functional roles with their genes and reactions; genes were assigned by protein similarity to curated Arabidopsis enzymes.

Histidinol-phosphate aminotransferase (EC 2.6.1.9)
  genes: Lus10005564, Lus10013699
  2-Oxoglutarate + L-histidinol-phosphate <=> L-Glutamate + imidazole acetol-phosphate
  2-Oxoglutarate + L-Tyrosine <=> L-Glutamate + p-hydroxyphenylpyruvate
ATP phosphoribosyltransferase (EC 2.4.2.17)
  genes: Lus10028993, Lus10003685
  ATP + H+ + PRPP => PPi + Phosphoribosyl-ATP
Phosphoribosyl-ATP pyrophosphatase (EC 3.6.1.31)
  genes: Lus10043483, Lus10034105
  H2O + Phosphoribosyl-ATP => PPi + 2 H+ + Phosphoribosyl-AMP
Phosphoribosyl-AMP cyclohydrolase (EC 3.5.4.19)
  genes: Lus10043483, Lus10034105
  H2O + Phosphoribosyl-AMP <=> phosphoribosylformiminoaicar-phosphate
Phosphoribosylformimino-5-aminoimidazole carboxamide ribotide isomerase (EC 5.3.1.16)
  genes: Lus10021363, Lus10017042
  phosphoribosylformiminoaicar-phosphate <=> phosphoribulosylformimino-AICAR-phosphate
Imidazole glycerol phosphate synthase amidotransferase subunit (EC 2.4.2.-)
  genes: Lus10043113, Lus10032635
  L-Glutamine + phosphoribulosylformimino-AICAR-phosphate => L-Glutamate + D-erythro-imidazol-glycerol-phosphate + AICAR
Imidazole glycerol phosphate synthase cyclase subunit (EC 4.1.3.-)
  genes: Lus10043113, Lus10032635
  L-Glutamine + phosphoribulosylformimino-AICAR-phosphate => L-Glutamate + D-erythro-imidazol-glycerol-phosphate + AICAR
Imidazoleglycerol-phosphate dehydratase (EC 4.2.1.19)
  genes: Lus10024033, Lus10041717
  D-erythro-imidazol-glycerol-phosphate => H2O + imidazole acetol-phosphate
Adenylosuccinate synthetase (EC 6.3.4.4)
  genes: Lus10042358, Lus10011317, Lus10040512, Lus10026310
  GTP + L-Aspartate + IMP <=> Phosphate + GDP + 2 H+ + Adenylosuccinate
Histidinol-phosphatase [alternative form] (EC 3.1.3.15)
  genes: Lus10017976, Lus10041968
  H2O + H+ + L-histidinol-phosphate => Phosphate + L-Histidinol
Histidinol dehydrogenase (EC 1.1.1.23)
  genes: Lus10031985, Lus10035112
  H2O + NAD + L-Histidinal => NADH + 3 H+ + L-Histidine
  NAD + L-Histidinol <=> NADH + 3 H+ + L-Histidinal

Class: Amino acids; Energy

MetaCyc pathways covered: L-histidine biosynthesis